Carbohydrate metabolism > plastidial glycolysis > triosephosphate isomerase
Utricularia gibba, MapMan bin assignment (PLAZA 5.0)

Identifier: 3.12.3
Parent bin: Carbohydrate metabolism > plastidial glycolysis

Genes assigned to this bin (1):
- unitig_21.g20804
